Organism: Agrobacterium tomkonis CFBP 6623. Proteins placed by automatic annotation (unreviewed entries).

Member: aldose 1-epimerase (EC 5.1.3.3). Genes: Galm (AGR3A_Cc20026, A0A1S7P2Z0)
  alpha-D-glucose = beta-D-glucose [RHEA:10264]

Pathway: hexose metabolism (carbohydrate metabolism) in Agrobacterium tomkonis CFBP 6623.
